# Protein biosynthesis > translation elongation > eEF2 mRNA-translocation factor activity > regulatory eEF2 diphthamide-modification > diphthamide biosynthesis protein (DPH1)

Organism: Lupinus albus
Source: MapMan bin assignment (PLAZA 5.0)

Genes assigned to this bin (1):
- Lalb_Chr05g0211301

Identifier: 17.5.2.2.1
Parent bin: Protein biosynthesis > translation elongation > eEF2 mRNA-translocation factor activity > regulatory eEF2 diphthamide-modification
